L-valine biosynthesis in Parasynechococcus marenigrum WH 8102

Class: Amino-acid biosynthesis. Proteins placed by automatic annotation (unreviewed entries).

Sub-pathway: L-valine from pyruvate
Step 1 of 4: acetolactate synthase (EC 2.2.1.6). Genes: ilvN (SYNW0680, Q7U8E1)
  2 pyruvate + H(+) = (2S)-2-acetolactate + CO2 [RHEA:25249]
Step 4 of 4: branched-chain-amino-acid transaminase (EC 2.6.1.42). Genes: ilvE (SYNW1239, Q7U6U7)
  L-isoleucine + 2-oxoglutarate = (S)-3-methyl-2-oxopentanoate + L-glutamate [RHEA:24801]
  L-leucine + 2-oxoglutarate = 4-methyl-2-oxopentanoate + L-glutamate [RHEA:18321]
  L-valine + 2-oxoglutarate = 3-methyl-2-oxobutanoate + L-glutamate [RHEA:24813]
